AMP biosynthesis via de novo pathway in Anopheles farauti

Class: Purine metabolism. Proteins placed by automatic annotation (unreviewed entries).

Sub-pathway: AMP from IMP
Step 1 of 2: adenylosuccinate synthase (EC 6.3.4.4). Genes: AFAF019546 (A0A182QYP9)
  IMP + L-aspartate + GTP = N(6)-(1,2-dicarboxyethyl)-AMP + GDP + phosphate + 2 H(+) [RHEA:15753]
Step 2 of 2: adenylosuccinate lyase (EC 4.3.2.2). Genes: AFAF019493 (A0A182QYL4)
  N(6)-(1,2-dicarboxyethyl)-AMP = fumarate + AMP [RHEA:16853]
  (2S)-2-[5-amino-1-(5-phospho-beta-D-ribosyl)imidazole-4-carboxamido]succinate = 5-amino-1-(5-phospho-beta-D-ribosyl)imidazole-4-carboxamide + fumarate [RHEA:23920]
